Thiamine diphosphate biosynthesis in Acinetobacter wuhouensis

Class: Cofactor biosynthesis. Proteins placed by automatic annotation (unreviewed entries).

Sub-pathway: 4-methyl-5-(2-phosphoethyl)-thiazole from 5-(2-hydroxyethyl)-4-methylthiazole
Step 1 of 1: hydroxyethylthiazole kinase (EC 2.7.1.50). Genes: thiM (EXU28_02600, A0A4Q7AJC8)
  5-(2-hydroxyethyl)-4-methylthiazole + ATP = 4-methyl-5-(2-phosphooxyethyl)-thiazole + ADP + H(+) [RHEA:24212]

Sub-pathway: thiamine phosphate from 4-amino-2-methyl-5-diphosphomethylpyrimidine and 4-methyl-5-(2-phosphoethyl)-thiazole
Step 1 of 1: thiamine phosphate synthase (EC 2.5.1.3). Genes: thiE (EXU28_14585, A0A385C2G7)
  2-(2-carboxy-4-methylthiazol-5-yl)ethyl phosphate + 4-amino-2-methyl-5-(diphosphooxymethyl)pyrimidine + 2 H(+) = thiamine phosphate + CO2 + diphosphate [RHEA:47848]
  2-[(2R,5Z)-2-carboxy-4-methylthiazol-5(2H)-ylidene]ethyl phosphate + 4-amino-2-methyl-5-(diphosphooxymethyl)pyrimidine + 2 H(+) = thiamine phosphate + CO2 + diphosphate [RHEA:47844]
  4-methyl-5-(2-phosphooxyethyl)-thiazole + 4-amino-2-methyl-5-(diphosphooxymethyl)pyrimidine + H(+) = thiamine phosphate + diphosphate [RHEA:22328]

Sub-pathway: thiamine diphosphate from thiamine phosphate
Step 1 of 1: thiamine-phosphate kinase (EC 2.7.4.16). Genes: thiL (EXU28_03770, A0A4Q7AND7)
  thiamine phosphate + ATP = thiamine diphosphate + ADP [RHEA:15913]

Not placed at a step:
Member: phosphomethylpyrimidine synthase (EC 4.1.99.17). Genes: thiC (EXU28_06625, A0A4V2DN81)
  5-amino-1-(5-phospho-beta-D-ribosyl)imidazole + S-adenosyl-L-methionine = 4-amino-2-methyl-5-(phosphooxymethyl)pyrimidine + CO + 5'-deoxyadenosine + formate + L-methionine + 3 H(+) [RHEA:24840]
Member: thiazole synthase (EC 2.8.1.10). Genes: thiG (EXU28_02140, A0A385C300)
  [ThiS sulfur-carrier protein]-C-terminal-Gly-aminoethanethioate + 2-iminoacetate + 1-deoxy-D-xylulose 5-phosphate = [ThiS sulfur-carrier protein]-C-terminal Gly-Gly + 2-[(2R,5Z)-2-carboxy-4-methylthiazol-5(2H)-ylidene]ethyl phosphate + 2 H2O + H(+) [RHEA:26297]
Member: aminopyrimidine aminohydrolase (EC 3.5.99.2). Genes: tenA (EXU28_03300, A0A3G2T6P3)
  4-amino-5-aminomethyl-2-methylpyrimidine + H2O = 4-amino-5-hydroxymethyl-2-methylpyrimidine + NH4(+) [RHEA:31799]
  thiamine + H2O = 5-(2-hydroxyethyl)-4-methylthiazole + 4-amino-5-hydroxymethyl-2-methylpyrimidine + H(+) [RHEA:17509]
Other members. Genes: EXU28_15185 (A0A4Q7AFN2), thiO (EXU28_08765, A0A4Q7AGI2)
